# GABAergic synapse - Propithecus coquereli (Coquerel's sifaka)
KEGG pathway pcoq04727
Organism: Propithecus coquereli (Coquerel's sifaka) (Eukaryotes > Animals > Mammals > Primates)
Projected from a reference pathway through KEGG orthologs, so not all of it need apply to this organism.
Class: Organismal Systems > Nervous system

Gamma aminobutyric acid (GABA) is the most abundant inhibitory neurotransmitter in the mammalian central nervous system (CNS). When released in the synaptic cleft, GABA binds to three major classes of receptors: GABAA, GABAB, and GABAC receptors. GABAA and GABAC receptors are ionotropic and mediate fast GABA responses by triggering chloride channel openings, while GABAB receptors are metabotropic and mediate slower GABA responses by activating G-proteins and influencing second messenger systems. GABAA receptors, the major sites for fast inhibitory neurotransmission in the CNS, are regulated by phosphorylation mechanisms, affecting both their functional properties and their cell surface mobility and trafficking. GABA release by the presynaptic terminal is negatively regulated by GABAB autoreceptors, and is cleared from the extracellular space by GABA transporters (GATs) located either on the presynaptic terminal or neighboring glial cells.

Interactions and regulation (reference wiring, genes placed by orthology)
* TRAK2 binds GABRA3 group (GABRA3, GABRA2, GABRA4, GABRA5, GABRA6, GABRA1, GABRB1, GABRB3, GABRB2, GABRD, GABRE, GABRG1, GABRG3, GABRP, GABRQ).
* GABRA3 group binds PLCL1.
* GABRA3 group binds HAP1.
* GABARAP/GABARAPL2/GABARAPL1 binds GABRA3 group.
* GABRA3 group binds NSF.
* 4-Aminobutanoate activates GABBR1/GABBR2, GABRA3 group and GABRR1/GABRR2/GABRR3.
* GABBR1/GABBR2 activates GNAI2 group (GNAI2, GNAI3, GNAI1, GNAO1, GNB1, GNB2, GNB3, GNB4, GNB5, GNG2, GNG3, GNG4, GNG5, 105812945 [GNG11]).
* GNAI2 group inhibits ADCY1 group (ADCY1, ADCY2, ADCY3, ADCY4, ADCY5, ADCY6, ADCY7, ADCY8, ADCY9) and CACNA1A/105826139 [CACNA1B].
* ADCY1 group activates 3',5'-Cyclic AMP.
* 3',5'-Cyclic AMP activates PRKACB/PRKACA.
* GABRA3 group binds GPHN.
* GNAI2 group activates KCNJ6.
* GNAI2 group inhibits CACNA1A group (CACNA1A, CACNA1C, CACNA1D, CACNA1F, 105826139 [CACNA1B], 105826943 [CACNA1S], 105815312 [CACNA1S]).

Genes
* SLC38A1 (105805554): sodium-coupled neutral amino acid transporter 1 isoform X1 [K14990]
* SLC38A2 (105805549): sodium-coupled neutral amino acid transporter 2 [K14207]
* GLS (105813276): glutaminase kidney isoform, mitochondrial [K01425; EC 3.5.1.2]
* GLS2 (105815665): glutaminase liver isoform, mitochondrial isoform X1 [K01425; EC 3.5.1.2]
* GAD2 (105818759): glutamate decarboxylase 2 [K01580; EC 4.1.1.15]
* GAD1 (105815588): glutamate decarboxylase 1 isoform X1 [K01580; EC 4.1.1.15]
* SLC32A1 (105816577): vesicular inhibitory amino acid transporter [K15015]
* ABAT (105813146): 4-aminobutyrate aminotransferase, mitochondrial [K13524; EC 2.6.1.19, 2.6.1.22]
* GABRA3 (105822891): gamma-aminobutyric acid receptor subunit alpha-3 isoform X1 [K05175]
* GABRA2 (105806682): gamma-aminobutyric acid receptor subunit alpha-2 [K05175]
* GABRA4 (105806700): gamma-aminobutyric acid receptor subunit alpha-4 [K05175]
* GABRA5 (105813334): gamma-aminobutyric acid receptor subunit alpha-5 [K05175]
* GABRA6 (105810760): gamma-aminobutyric acid receptor subunit alpha-6 [K05175]
* GABRA1 (105810761): gamma-aminobutyric acid receptor subunit alpha-1 [K05175]
* GABRB1 (105806702): gamma-aminobutyric acid receptor subunit beta-1 isoform X1 [K05181]
* GABRB3 (105813331): gamma-aminobutyric acid receptor subunit beta-3 isoform X1 [K05181]
* GABRB2 (105810759): gamma-aminobutyric acid receptor subunit beta-2 [K05181]
* GABRG1 (105806680): gamma-aminobutyric acid receptor subunit gamma-1 [K05186]
* GABRG3 (105813346): gamma-aminobutyric acid receptor subunit gamma-3 [K05186]
* GABRD (105820917): gamma-aminobutyric acid receptor subunit delta [K05184]
* GABRE (105822900): gamma-aminobutyric acid receptor subunit epsilon [K05185]
* GABRQ (105822894): gamma-aminobutyric acid receptor subunit theta [K05192]
* GABRP (105814645): gamma-aminobutyric acid receptor subunit pi isoform X1 [K05189]
* PRKACB (105823839): cAMP-dependent protein kinase catalytic subunit beta isoform X1 [K04345; EC 2.7.11.11]
* PRKACA (105807940): cAMP-dependent protein kinase catalytic subunit alpha isoform X1 [K04345; EC 2.7.11.11]
* SRC (105822028): proto-oncogene tyrosine-protein kinase Src [K05704; EC 2.7.10.2]
* PRKCA (105820421): protein kinase C alpha type [K02677; EC 2.7.11.13]
* PRKCB (105810946): protein kinase C beta type isoform X1 [K19662; EC 2.7.11.13]
* PRKCG (105809569): protein kinase C gamma type [K19663; EC 2.7.11.13]
* HAP1 (105822665): huntingtin-associated protein 1 [K04647]
* GABARAP (105819431): gamma-aminobutyric acid receptor-associated protein [K08341]
* GABARAPL2 (105807995): gamma-aminobutyric acid receptor-associated protein-like 2 [K08341]
* GABARAPL1 (105816656): gamma-aminobutyric acid receptor-associated protein-like 1 [K08341]
* NSF (105819068): vesicle-fusing ATPase [K06027; EC 3.6.4.6]
* TRAK2 (105819412): trafficking kinesin-binding protein 2 [K15374]
* PLCL1 (105808086): inactive phospholipase C-like protein 1 [K15375]
* GPHN (105819866): gephyrin isoform X1 [K15376; EC 2.10.1.1, 2.7.7.75]
* SLC12A5 (105807171): solute carrier family 12 member 5 isoform X1 [K23967]
* GABRR1 (105805327): gamma-aminobutyric acid receptor subunit rho-1 isoform X1 [K05190]
* GABRR2 (105805354): gamma-aminobutyric acid receptor subunit rho-2 [K05190]
* GABRR3 (105817197): gamma-aminobutyric acid receptor subunit rho-3 [K05190]
* CACNA1A (105807961): voltage-dependent P/Q-type calcium channel subunit alpha-1A isoform X1 [K04344]
* 105826139: voltage-dependent calcium channel N type alpha-1B [K04849]
* CACNA1C (105815791): voltage-dependent L-type calcium channel subunit alpha-1C isoform X1 [K04850]
* CACNA1D (105805290): voltage-dependent L-type calcium channel subunit alpha-1D isoform X1 [K04851]
* CACNA1F (105816783): voltage-dependent L-type calcium channel subunit alpha-1F isoform X1 [K04853]
* 105826943: voltage-dependent calcium channel L type alpha-1S [K04857]
* 105815312: voltage-dependent calcium channel L type alpha-1S [K04857]
* GABBR1 (105823039): gamma-aminobutyric acid type B receptor subunit 1 [K04615]
* GABBR2 (105805382): gamma-aminobutyric acid type B receptor subunit 2 [K04615]
* GNAI2 (105821123): guanine nucleotide-binding protein G(i) subunit alpha-2 isoform X1 [K04630]
* GNAI3 (105813715): guanine nucleotide-binding protein G(k) subunit alpha [K04630]
* GNAI1 (105815218): guanine nucleotide-binding protein G(i) subunit alpha-1 isoform X1 [K04630]
* GNAO1 (105820872): guanine nucleotide-binding protein G(o) subunit alpha isoform X1 [K04534]
* GNB1 (105820912): guanine nucleotide-binding protein G(I)/G(S)/G(T) subunit beta-1 [K04536]
* GNB2 (105806018): guanine nucleotide-binding protein G(I)/G(S)/G(T) subunit beta-2 [K04537]
* GNB3 (105805044): guanine nucleotide-binding protein G(I)/G(S)/G(T) subunit beta-3 isoform X1 [K07825]
* GNB4 (105806301): guanine nucleotide-binding protein subunit beta-4 [K04538]
* GNB5 (105821386): guanine nucleotide-binding protein subunit beta-5 [K04539]
* GNG2 (105825893): guanine nucleotide-binding protein G(I)/G(S)/G(O) subunit gamma-2 [K07826]
* GNG3 (105827172): guanine nucleotide-binding protein G(I)/G(S)/G(O) subunit gamma-3 [K04540]
* GNG4 (105823098): guanine nucleotide-binding protein G(I)/G(S)/G(O) subunit gamma-4 [K04541]
* GNG5 (105819816): guanine nucleotide-binding protein G(I)/G(S)/G(O) subunit gamma-5 [K04542]
* 105812945: guanine nucleotide-binding protein G(I)/G(S)/G(O) subunit gamma-11 [K04546]
* ADCY1 (105812499): adenylate cyclase type 1 [K08041; EC 4.6.1.1]
* ADCY2 (105821322): adenylate cyclase type 2 [K08042; EC 4.6.1.1]
* ADCY3 (105816960): adenylate cyclase type 3 [K08043; EC 4.6.1.1]
* ADCY4 (105812764): adenylate cyclase type 4 [K08044; EC 4.6.1.1]
* ADCY5 (105808688): adenylate cyclase type 5 [K08045; EC 4.6.1.1]
* ADCY6 (105818188): adenylate cyclase type 6 [K08046; EC 4.6.1.1]
* ADCY7 (105808848): adenylate cyclase type 7 [K08047; EC 4.6.1.1]
* ADCY8 (105813348): adenylate cyclase type 8 isoform X1 [K08048; EC 4.6.1.1]
* ADCY9 (105813177): adenylate cyclase type 9 isoform X1 [K08049; EC 4.6.1.1]
* KCNJ6 (105806881): G protein-activated inward rectifier potassium channel 2 isoform X1 [K05000]
* SLC6A1 (105818999): sodium- and chloride-dependent GABA transporter 1 [K05034]
* SLC6A13 (105812917): sodium- and chloride-dependent GABA transporter 2 [K05046]
* 105818990: sodium- and chloride-dependent GABA transporter 3-like [K05044]
* 105818991: sodium- and chloride-dependent GABA transporter 3-like [K05044]
* SLC6A12 (105812915): sodium- and chloride-dependent betaine transporter isoform X1 [K05045]
* GLUL (105806788): glutamine synthetase isoform X1 [K01915; EC 6.3.1.2]
* SLC38A3 (105820923): sodium-coupled neutral amino acid transporter 3 [K13576]
* SLC38A5 (105816784): sodium-coupled neutral amino acid transporter 5 [K14992]

Compounds on the reference map, across all species
L-Glutamate; 2-Oxoglutarate; Succinate; L-Glutamine; Calcium cation; Potassium cation; 4-Aminobutanoate; 3',5'-Cyclic AMP; Cl-

Related pathways
* Citrate cycle (TCA cycle); Alanine, aspartate and glutamate metabolism; Endocytosis; Synaptic vesicle cycle
